Organism: Wylensekiella montiformis. Proteins placed by automatic annotation (unreviewed entries).

Member: phosphatidylglycerol--prolipoprotein diacylglyceryl transferase (EC 2.5.1.145). Genes: lgt (FYJ78_09940, A0A6I2UZG9)
  L-cysteinyl-[prolipoprotein] + a 1,2-diacyl-sn-glycero-3-phospho-(1'-sn-glycerol) = an S-1,2-diacyl-sn-glyceryl-L-cysteinyl-[prolipoprotein] + sn-glycerol 1-phosphate + H(+) [RHEA:56712]

Pathway: lipoprotein biosynthesis (diacylglyceryl transfer) (protein modification) in Wylensekiella montiformis.
